Organism: Rattus norvegicus

Ligands in cell-cell communication lists:
Nts (Neurotensin/neuromedin N): listed by ConnectomeDB2025; inferred from the human pair; PMID 11801734, 9851594

Receptor: Ntsr2
Protein name: Neurotensin receptor type 2